Organism: Paraplanobispora siamensis. Proteins placed by automatic annotation (unreviewed entries).

Sub-pathway: XMP from IMP
Step 1 of 1: IMP dehydrogenase (EC 1.1.1.205). Genes: guaB (Psi01_01050, A0A8J3SA34)
  IMP + NAD(+) + H2O = XMP + NADH + H(+) [RHEA:11708]

Pathway: XMP biosynthesis via de novo pathway (purine metabolism) in Paraplanobispora siamensis.
